Organism: Miscanthus sinensis
Source: MsinensisCyc enzyme list, placed on PMN pathways by enzyme name (computationally predicted pathway/genome database)

Reaction steps:
1. UDP-α-D-glucuronate => UDP-α-D-galacturonate (EC 5.1.3.6)
   enzyme: UDP-glucuronate 4-epimerase, encoded by Misin07G521600, Misin08G322400, Misin05G273700, Misin02G223500, Misin02G392800, Misin04G237800, Misin19G066300, Misin02G379800, Misin02G463200, Misin03G217800, Misin03G120400, MisinT530300, Misin13G162400, Misin17G085600, Misin07G245500, Misin07G342600, Misin18G069300

Genes (17): Misin07G521600, Misin08G322400, Misin05G273700, Misin02G223500, Misin02G392800, Misin04G237800, Misin19G066300, Misin02G379800, Misin02G463200, Misin03G217800, Misin03G120400, MisinT530300, Misin13G162400, Misin17G085600, Misin07G245500, Misin07G342600, Misin18G069300

Pathway name: UDP-α-D-galacturonate biosynthesis I (from UDP-D-glucuronate)

Identifier: PWY-4861
Synonyms: UDP-galacturonic acid biosynthesis; UDP-GalA biosynthesis; UDP-D-galacturonate biosynthesis I (from UDP-D-glucuronate)
Pathway class: UDP-sugar Biosynthesis
Part of: UDP-sugars interconversion
Evidence in the reference record: computational

Summary (from the reference record of this pathway):
General Information: Galacturonate (GalA) is a major sugar residue of plant polysaccharides and a minor component of some plant arabinogalactan proteins [PMID 8727785]. GalA is also found in various cell-surface polysaccharides of different Gram-negative and Gram-positive bacteria (for review, see [PMID 15563616]). The incorporation of GalA into those polysaccharides is performed by transfer of the GalA residue from its activated nucleotide-sugar form: UDP-α-D-galacturonate (UDP-GalA). This nucleotide sugar is formed through the conversion of UDP-α-D-glucuronate (UDP-GlcA) to UDP-GalA by a nucleotide-sugar 4-epimerase. For some plants, the UDP-α-D-glucuronate biosynthesis (from myo-inositol) leading to the formation of UDP-GlcA from myo-inositol was shown to be a major source of UDP-GalA. However, myo-inositol is not always a quantitatively important source of carbon for cell wall uronide and pentose units.
